Type VII secretion system in Lacunisphaera limnophila IG16b

Genome GCF_001746835.1 (Verrucomicrobiota); 1 of 11 orthologous groups present.

- EccA, AAA family ATPase, includes type VII secretion system ATPase EccA (COG1223): Verru16B_RS15860 (WP_157772473.1, 413 aa)
Not found in this genome: EccB (COG6049), EccC (COG6062), EccE (COG6050), EspE (COG6052), EspF (COG6053), EspG (COG6054), EspH (COG6055), EspJ (COG6056), EspK (COG6057), EssA (COG6051)
